Organism: Actibacterium atlanticum. Proteins placed by automatic annotation (unreviewed entries).

Sub-pathway: N(2)-acetyl-L-ornithine from L-glutamate
Step 1 of 4: amino-acid N-acetyltransferase (EC 2.3.1.1); glutamate N-acetyltransferase (EC 2.3.1.35). Genes: argJ (ATO10_06076, A0A058ZNT2)
  L-glutamate + acetyl-CoA = N-acetyl-L-glutamate + CoA + H(+) [RHEA:24292]
  N(2)-acetyl-L-ornithine + L-glutamate = N-acetyl-L-glutamate + L-ornithine [RHEA:15349]
Step 2 of 4: acetylglutamate kinase (EC 2.7.2.8). Genes: argB (ATO10_04127, A0A058ZNH3)
  N-acetyl-L-glutamate + ATP = N-acetyl-L-glutamyl 5-phosphate + ADP [RHEA:14629]
Step 3 of 4: N-acetyl-gamma-glutamyl-phosphate reductase (EC 1.2.1.38). Genes: argC (ATO10_13239, A0A058ZIX8)
  N-acetyl-L-glutamate 5-semialdehyde + phosphate + NADP(+) = N-acetyl-L-glutamyl 5-phosphate + NADPH + H(+) [RHEA:21588]
Step 4 of 4: acetylornithine transaminase (EC 2.6.1.11). Genes: argD (ATO10_05487, A0A058ZPE3)
  N(2)-acetyl-L-ornithine + 2-oxoglutarate = N-acetyl-L-glutamate 5-semialdehyde + L-glutamate [RHEA:18049]

Sub-pathway: carbamoyl phosphate from bicarbonate
Step 1 of 1: carbamoyl-phosphate synthase (glutamine-hydrolyzing) (EC 6.3.5.5). Genes: carA (ATO10_01010, A0A058ZQ66)
  hydrogencarbonate + L-glutamine + 2 ATP + H2O = carbamoyl phosphate + L-glutamate + 2 ADP + phosphate + 2 H(+) [RHEA:18633]
  L-glutamine + H2O = L-glutamate + NH4(+) [RHEA:15889]
Step 1 of 1: carbamoyl-phosphate synthase (glutamine-hydrolyzing) (EC 6.3.5.5); carbamoyl-phosphate synthase (ammonia) (EC 6.3.4.16). Genes: carB (ATO10_05332, A0A058ZQ71)
  hydrogencarbonate + L-glutamine + 2 ATP + H2O = carbamoyl phosphate + L-glutamate + 2 ADP + phosphate + 2 H(+) [RHEA:18633]
  hydrogencarbonate + NH4(+) + 2 ATP = carbamoyl phosphate + 2 ADP + phosphate + 2 H(+) [RHEA:18029]

Sub-pathway: L-arginine from L-ornithine and carbamoyl phosphate
Step 2 of 3: argininosuccinate synthase (EC 6.3.4.5). Genes: argG (ATO10_06241, A0A058ZLL9)
  L-citrulline + L-aspartate + ATP = 2-(N(omega)-L-arginino)succinate + AMP + diphosphate + H(+) [RHEA:10932]
Step 3 of 3: argininosuccinate lyase (EC 4.3.2.1). Genes: argH (ATO10_13249, A0A058ZHN3)
  2-(N(omega)-L-arginino)succinate = fumarate + L-arginine [RHEA:24020]

Pathway: L-arginine biosynthesis (amino-acid biosynthesis) in Actibacterium atlanticum.
